L-valine degradation in Aurantiacibacter zhengii

Class: Amino-acid degradation. Proteins placed by automatic annotation (unreviewed entries).

Member: 3-hydroxyisobutyrate dehydrogenase (EC 1.1.1.31). Genes: mmsB (D2V07_05065, A0A418NUL8)
  3-hydroxy-2-methylpropanoate + NAD(+) = 2-methyl-3-oxopropanoate + NADH + H(+) [RHEA:17681]
